Organism: Lactococcus protaetiae. Proteins placed by automatic annotation (unreviewed entries).

Sub-pathway: menaquinol from 1,4-dihydroxy-2-naphthoate
Step 2 of 2: demethylmenaquinone methyltransferase (EC 2.1.1.163). Genes: menG (FLP15_11355, A0A514ZAP0)
  a 2-demethylmenaquinol + S-adenosyl-L-methionine = a menaquinol + S-adenosyl-L-homocysteine + H(+) [RHEA:42640]

Not placed at a step:
Member: o-succinylbenzoate--CoA ligase (EC 6.2.1.26). Genes: menE (FLP15_06470, A0A514Z8E0)
  2-succinylbenzoate + ATP + CoA = 2-succinylbenzoyl-CoA + AMP + diphosphate [RHEA:17009]
Member: 2-succinyl-5-enolpyruvyl-6-hydroxy-3-cyclohexene-1-carboxylic-acid synthase (EC 2.2.1.9). Genes: menD (FLP15_06485, A0A514Z8E6)
  isochorismate + 2-oxoglutarate + H(+) = 5-enolpyruvoyl-6-hydroxy-2-succinyl-cyclohex-3-ene-1-carboxylate + CO2 [RHEA:25593]
Member: 1,4-dihydroxy-2-naphthoyl-CoA synthase (EC 4.1.3.36). Genes: menB (FLP15_06475, A0A514Z8E9)
  2-succinylbenzoyl-CoA + H(+) = 1,4-dihydroxy-2-naphthoyl-CoA + H2O [RHEA:26562]
Other members. Genes: FLP15_03725 (A0A514Z766), menC (FLP15_06465, A0A514Z8E1), FLP15_09935 (A0A514ZA06)

Pathway: menaquinone biosynthesis (quinol/quinone metabolism) in Lactococcus protaetiae.
